MAPK signaling pathway - fly - Salmo trutta (river trout)
KEGG pathway stru04013
Organism: Salmo trutta (river trout) (Eukaryotes > Animals > Fishes > other Teleostei)
Projected from a reference pathway through KEGG orthologs, so not all of it need apply to this organism.
Class: Environmental Information Processing > Signal transduction

The mitogen-activated protein kinase (MAPK) signaling cascades that are highly conserved from yeast to mammals use protein phosphorylation to convey signals intracellularly, and play a crucial role in mitosis, apoptosis, motility and metabolism. In fruit fly, three major classes of MAPK pathways have been distinguished with little or no redundancy, including extracellular signal-regulated kinase (ERK) / Rolled, c-Jun N-terminal kinase (JNK) / Bsk, and p38 kinase. Signals from growth factors or mitogens are dominantly transduced by the ERK pathway, whereas the JNK and p38 pathways are activated mostly by environmental stresses. The MAPK signaling cascades are typically linked to regulation of gene expression, because transcription factors are often the targets of regulatory phosphorylation events.

## Interactions and regulation (reference wiring, genes placed by orthology)
115150387 [EGFR] group (115150387 [EGFR], 115157224 [EGFR], 115169555 [EGFR], 115195550 [EGFR]) activates 115176818 [SHC1]/115186485 [SHC1].
115176818 [SHC1]/115186485 [SHC1] activates sos2 group (sos2, sos1, 115161897 [SOS], 115178772 [SOS]).
sos2 group activates 115152163 [KRAS] group (115152163 [KRAS], 115171866 [KRAS], 115197360 [KRAS], 115207704 [KRAS]).
115152163 [KRAS] group activates 115183182 [BRAF]/115183708 [BRAF].
115183182 [BRAF]/115183708 [BRAF] binds ywhab group (ywhab, ywhaqa, 115162527 [YWHAB_Q_Z], 115166318 [YWHAB_Q_Z], 115168462 [YWHAB_Q_Z], 115172823 [YWHAB_Q_Z], 115174979 [YWHAB_Q_Z], 115187902 [YWHAB_Q_Z], 115187911 [YWHAB_Q_Z], 115208423 [YWHAB_Q_Z]).
115183182 [BRAF]/115183708 [BRAF] phosphorylates map2k1.
map2k1 phosphorylates 115165075 [ERK] group (115165075 [ERK], 115170800 [ERK], 115192138 [ERK], 115200671 [ERK]).
115165075 [ERK] group inhibits cica, 115158278 [GRO] group (115158278 [GRO], 115158279 [GRO], 115164956 [GRO], 115166797 [GRO], 115185007 [GRO], 115192598 [GRO], 115192599 [GRO], 115192954 [GRO], 115199713 [GRO]) and etv7 by phosphorylation.
115165075 [ERK] group phosphorylates 115154055 [ETS1]/115163536 [ETS1]/115206445 [ETS1].
115154055 [ETS1]/115163536 [ETS1]/115206445 [ETS1] induces expression of 115174457 [PROX1].
115158278 [GRO] group represses expression of 115176185 [NR2E1].
cica represses expression of 115176185 [NR2E1].
etv7 represses expression of 115174457 [PROX1].
115164902 [RASA1]/115199764 [RASA1] inhibits 115152163 [KRAS] group.
ptpn11a group (ptpn11a, 115159262 [PTPN11], 115166080 [PTPN11], 115168968 [PTPN11]) activates grb2b group (grb2b, 115147195 [GRB2], 115171377 [GRB2], 115177728 [GRB2]).
grb2b group activates sos2 group.
115179150 [SPRY2] inhibits grb2b group.
ppp2cb group (ppp2cb, 115148561 [PPP2C], 115154024 [PPP2C], 115167379 [PPP2C], 115167649 [PPP2C], 115203777 [PPP2C], 115205700 [PPP2C]) dephosphorylates ksr2/115200503 [KSR2] and 115183182 [BRAF]/115183708 [BRAF].
ksr2/115200503 [KSR2] binds ywhab group.
115148976 [CNKSR2]/115149062 [CNKSR2]/115154522 [CNKSR2] activates 115183182 [BRAF]/115183708 [BRAF].
115203254 [IPO7] activates 115165075 [ERK] group.
115177611 [XPO1]/115193496 [XPO1]/115208583 [XPO1] inhibits etv7.
siah1/115151925 [SIAH1] binds tbl1xr1a group (tbl1xr1a, 115155786 [TBL1], 115156660 [TBL1], 115161124 [TBL1], 115170060 [TBL1], 115192473 [TBL1]).
siah1/115151925 [SIAH1] activates ube2d4 group (ube2d4, ube2d2, 115153275 [UBE2D], 115154820 [UBE2D], 115173338 [UBE2D], 115189591 [UBE2D], 115189592 [UBE2D], 115193684 [UBE2D], 115200135 [UBE2D], 115205319 [UBE2D], 115205562 [UBE2D]).
115174905 [FRK]/115194206 [FRK]/115198383 [FRK] phosphorylates dok2.
src group (src, 115150079 [SRC], 115165589 [SRC], 115208382 [SRC]) phosphorylates dok2.
115194723 [TEC]/115198032 [TEC] phosphorylates dok2.
115195524 [RREB1] inhibits june group (june, 115157247 [JUN], 115158459 [JUN], 115160168 [JUN], 115169534 [JUN], 115192441 [JUN]).
june group induces expression of bmp4/115162164 [BMP4], pfn4 group (pfn4, pfn3, pfn2a, 115151510 [PFN], 115156647 [PFN], 115157955 [PFN], 115183247 [PFN], 115198008 [PFN]) and dusp10/115175002 [DUSP10].
dusp10/115175002 [DUSP10] inhibits mapk10 group (mapk10, 115152965 [JNK], 115157756 [JNK], 115159070 [JNK], 115174527 [JNK], 115194041 [JNK], 115201108 [JNK], 115204538 [JNK]) by dephosphorylation.
mapk10 group phosphorylates june group.
mapk10 group inhibits etv7 by phosphorylation.
etv7 represses expression of bmp4/115162164 [BMP4], pfn4 group and dusp10/115175002 [DUSP10].
115152908 [RAC1] group (115152908 [RAC1], 115171654 [RAC1], 115201416 [RAC1], 115205281 [RAC1]) activates 115151882 [TNIK]/115179395 [TNIK] and map3k9.
115151882 [TNIK]/115179395 [TNIK] phosphorylates map3k9 and map3k7 group (map3k7, 115162495 [MAP3K7], 115172787 [MAP3K7], 115174914 [MAP3K7]).
115151882 [TNIK]/115179395 [TNIK] binds traf6/115203637 [TRAF6].
traf6/115203637 [TRAF6] binds map3k7 group.
map3k7 group phosphorylates 115178289 [MAP2K7]/115208730 [MAP2K7] and map2k4b group (map2k4b, 115156176 [MAP2K4], 115171440 [MAP2K4], 115202704 [MAP2K4]).
map2k4b group phosphorylates mapk10 group.
115178289 [MAP2K7]/115208730 [MAP2K7] phosphorylates mapk10 group.
map3k9 phosphorylates 115178289 [MAP2K7]/115208730 [MAP2K7].
ppm1ba group (ppm1ba, 115152832 [PPM1B], 115156882 [PPM1B], 115201189 [PPM1B]) inhibits map3k9 and map3k7 group by dephosphorylation.
cyldl group (cyldl, cyld3, cyld2, 115150833 [CYLD], 115167028 [CYLD], 115203293 [CYLD]) activates traf6/115203637 [TRAF6].
115174890 [MAP3K7IP2]/115194003 [MAP3K7IP2] binds traf6/115203637 [TRAF6] and map3k7 group.
bmp4/115162164 [BMP4] activates bmpr1bb/bmpr1ba/115149215 [BMPR1B].
bmpr1bb/bmpr1ba/115149215 [BMPR1B] acts indirectly on mapk12a group (mapk12a, mapk13, mapk14a, 115151057 [P38], 115165421 [P38], 115165434 [P38], 115169006 [P38], 115180302 [P38], 115180375 [P38], 115197396 [P38], 115198903 [P38], 115198904 [P38], 115207356 [P38]).
mapk12a group phosphorylates atf2 and 115151980 [MEF2A]/115196775 [MEF2A].
atf2 induces expression of 115192881 [DUOX].
115151980 [MEF2A]/115196775 [MEF2A] induces expression of sod2.

## Genes
115154055: C-ets-1 [K02678]
115163536: C-ets-1 [K02678]
115206445: C-ets-1 [K02678]
115161897: son of sevenless [K03099]
sos2 (115172982): son of sevenless homolog 2 [K03099]
115178772: son of sevenless [K03099]
sos1 (115208487): son of sevenless homolog 1 isoform X1 [K03099]
traf6 (115166780): TNF receptor-associated factor 6 [K03175; EC 2.3.2.27]
115203637: TNF receptor-associated factor 6 [K03175; EC 2.3.2.27]
etv7 (115165250): transcription factor ETV7 isoform X1 [K03211]
115164902: Ras GTPase-activating protein 1 [K04352]
115199764: Ras GTPase-activating protein 1 [K04352]
115150387: melanoma receptor tyrosine-protein kinase-like isoform X1 [K04361; EC 2.7.10.1]
115157224: epidermal growth factor receptor-like isoform X1 [K04361; EC 2.7.10.1]
115169555: epidermal growth factor receptor-like [K04361; EC 2.7.10.1]
115195550: melanoma receptor tyrosine-protein kinase-like [K04361; EC 2.7.10.1]
115147195: growth factor receptor-bound protein 2 [K04364]
115171377: growth factor receptor-bound protein 2 [K04364]
115177728: growth factor receptor-bound protein 2 [K04364]
grb2b (115201822): growth factor receptor-bound protein 2 [K04364]
115183182: serine/threonine-protein kinase B-raf-like isoform X1 [K04365; EC 2.7.11.1]
115183708: serine/threonine-protein kinase B-raf-like isoform X1 [K04365; EC 2.7.11.1]
map2k1 (115192967): dual specificity mitogen-activated protein kinase kinase 1 [K04368; EC 2.7.12.2]
115165075: mitogen-activated protein kinase 1 [K04371; EC 2.7.11.24]
115170800: mitogen-activated protein kinase 1-like [K04371; EC 2.7.11.24]
115192138: mitogen-activated protein kinase 1-like [K04371; EC 2.7.11.24]
115200671: mitogen-activated protein kinase 1-like [K04371; EC 2.7.11.24]
115148561: serine\/threonine-protein phosphatase 2A catalytic subunit alpha isoform-like [K04382; EC 3.1.3.16]
115154024: serine\/threonine-protein phosphatase 2A catalytic subunit alpha isoform isoform X1 [K04382; EC 3.1.3.16]
ppp2cb (115160075): serine\/threonine-protein phosphatase 2A catalytic subunit beta isoform [K04382; EC 3.1.3.16]
115167379: serine\/threonine-protein phosphatase 2A catalytic subunit alpha isoform [K04382; EC 3.1.3.16]
115167649: serine\/threonine-protein phosphatase 2A catalytic subunit alpha isoform isoform X1 [K04382; EC 3.1.3.16]
115203777: serine\/threonine-protein phosphatase 2A catalytic subunit beta isoform [K04382; EC 3.1.3.16]
115205700: serine\/threonine-protein phosphatase 2A catalytic subunit alpha isoform-like isoform X1 [K04382; EC 3.1.3.16]
115152908: Ras-related C3 botulinum toxin substrate 1 [K04392]
115171654: Ras-related C3 botulinum toxin substrate 1 [K04392]
115201416: Ras-related C3 botulinum toxin substrate 1 [K04392]
115205281: Ras-related C3 botulinum toxin substrate 1 [K04392]
115174890: TAK1-binding protein 2 [K04404]
115194003: TAK1-binding protein 2 [K04404]
map3k9 (115172999): mitogen-activated protein kinase kinase kinase 9 [K04417; EC 2.7.11.25]
115174881: mitogen-activated protein kinase kinase kinase 5-like isoform X1 [K04426; EC 2.7.11.25]
115176896: mitogen-activated protein kinase kinase kinase 5-like [K04426; EC 2.7.11.25]
115177194: mitogen-activated protein kinase kinase kinase 5-like [K04426; EC 2.7.11.25]
115193987: mitogen-activated protein kinase kinase kinase 5-like [K04426; EC 2.7.11.25]
115162495: mitogen-activated protein kinase kinase kinase 7-like [K04427; EC 2.7.11.25]
115172787: mitogen-activated protein kinase kinase kinase 7-like [K04427; EC 2.7.11.25]
115174914: mitogen-activated protein kinase kinase kinase 7-like isoform X1 [K04427; EC 2.7.11.25]
map3k7 (115194264): mitogen-activated protein kinase kinase kinase 7 isoform X1 [K04427; EC 2.7.11.25]
map3k4 (115152798): mitogen-activated protein kinase kinase kinase 4 isoform X1 [K04428; EC 2.7.11.25]
115200875: mitogen-activated protein kinase kinase kinase 4-like [K04428; EC 2.7.11.25]
115156176: dual specificity mitogen-activated protein kinase kinase 4-like [K04430; EC 2.7.12.2]
115171440: dual specificity mitogen-activated protein kinase kinase 4-like isoform X1 [K04430; EC 2.7.12.2]
map2k4b (115201273): dual specificity mitogen-activated protein kinase kinase 4-like isoform X1 [K04430; EC 2.7.12.2]
115202704: dual specificity mitogen-activated protein kinase kinase 4-like isoform X1 [K04430; EC 2.7.12.2]
115178289: dual specificity mitogen-activated protein kinase kinase 7-like isoform X1 [K04431; EC 2.7.12.2]
115208730: dual specificity mitogen-activated protein kinase kinase 7-like isoform X1 [K04431; EC 2.7.12.2]
mapk10 (115149487): mitogen-activated protein kinase 10 isoform X1 [K04440; EC 2.7.11.24]
115152965: mitogen-activated protein kinase 8-like isoform X1 [K04440; EC 2.7.11.24]
115157756: mitogen-activated protein kinase 8 isoform X1 [K04440; EC 2.7.11.24]
115159070: mitogen-activated protein kinase 10-like isoform X1 [K04440; EC 2.7.11.24]
115174527: mitogen-activated protein kinase 9-like isoform X1 [K04440; EC 2.7.11.24]
115194041: mitogen-activated protein kinase 8-like isoform X1 [K04440; EC 2.7.11.24]
115201108: mitogen-activated protein kinase 8-like isoform X1 [K04440; EC 2.7.11.24]
115204538: mitogen-activated protein kinase 9-like [K04440; EC 2.7.11.24]
115151057: mitogen-activated protein kinase 14A-like [K04441; EC 2.7.11.24]
mapk12a (115152195): mitogen-activated protein kinase 12-like [K04441; EC 2.7.11.24]
115165421: mitogen-activated protein kinase 14A-like [K04441; EC 2.7.11.24]
115165434: mitogen-activated protein kinase 14A-like isoform X1 [K04441; EC 2.7.11.24]
mapk13 (115166089): mitogen-activated protein kinase 13-like [K04441; EC 2.7.11.24]
115169006: mitogen-activated protein kinase 14A-like isoform X1 [K04441; EC 2.7.11.24]
mapk14a (115169019): mitogen-activated protein kinase 14A isoform X1 [K04441; EC 2.7.11.24]
115180302: mitogen-activated protein kinase 11-like isoform X1 [K04441; EC 2.7.11.24]
115180375: mitogen-activated protein kinase 12-like [K04441; EC 2.7.11.24]
115197396: mitogen-activated protein kinase 12-like isoform X1 [K04441; EC 2.7.11.24]
115198903: mitogen-activated protein kinase 11-like [K04441; EC 2.7.11.24]
115198904: mitogen-activated protein kinase 12-like isoform X1 [K04441; EC 2.7.11.24]
115207356: mitogen-activated protein kinase 14A-like isoform X1 [K04441; EC 2.7.11.24]
june (115149542): transcription factor AP-1 [K04448]
115157247: transcription factor AP-1 [K04448]
115158459: transcription factor AP-1 [K04448]
115160168: transcription factor AP-1 [K04448]
115169534: transcription factor AP-1 [K04448]
115192441: transcription factor AP-1 [K04448]
atf2 (115160774): cyclic AMP-dependent transcription factor ATF-2 [K04450]
115152832: protein phosphatase 1B [K04461; EC 3.1.3.16]
115156882: protein phosphatase 1B [K04461; EC 3.1.3.16]
115201189: protein phosphatase 1B [K04461; EC 3.1.3.16]
ppm1ba (115201522): protein phosphatase 1B isoform X1 [K04461; EC 3.1.3.16]
115158278: transducin-like enhancer protein 1 isoform X1 [K04497]
115158279: transducin-like enhancer protein 4 isoform X1 [K04497]
115164956: transducin-like enhancer protein 1 isoform X1 [K04497]
115166797: transducin-like enhancer protein 3-B isoform X1 [K04497]
115185007: transducin-like enhancer protein 3-B isoform X1 [K04497]
115192598: transducin-like enhancer protein 1 isoform X1 [K04497]
115192599: transducin-like enhancer protein 4 [K04497]
115192954: transducin-like enhancer protein 3-B isoform X1 [K04497]
115199713: transducin-like enhancer protein 1 isoform X1 [K04497]
115151925: E3 ubiquitin-protein ligase SIAH1 [K04506; EC 2.3.2.27]
siah1 (115196839): E3 ubiquitin-protein ligase SIAH1 isoform X1 [K04506; EC 2.3.2.27]
115155786: F-box-like/WD repeat-containing protein TBL1X [K04508]
115156660: F-box-like/WD repeat-containing protein TBL1XR1 [K04508]
tbl1xr1a (115158419): F-box-like/WD repeat-containing protein TBL1XR1 isoform X1 [K04508]
115161124: F-box-like/WD repeat-containing protein TBL1X [K04508]
115170060: F-box-like/WD repeat-containing protein TBL1XR1 [K04508]
115192473: F-box-like/WD repeat-containing protein TBL1XR1 isoform X1 [K04508]
sod2 (115174463): superoxide dismutase [Mn], mitochondrial [K04564; EC 1.15.1.1]
115162164: bone morphogenetic protein 4-like [K04662]
bmp4 (115172445): bone morphogenetic protein 4-like [K04662]
115150079: proto-oncogene tyrosine-protein kinase Src-like isoform X1 [K05704; EC 2.7.10.2]
115165589: proto-oncogene tyrosine-protein kinase Src-like isoform X1 [K05704; EC 2.7.10.2]
src (115167934): proto-oncogene tyrosine-protein kinase Src isoform X1 [K05704; EC 2.7.10.2]
115208382: proto-oncogene tyrosine-protein kinase Src-like isoform X1 [K05704; EC 2.7.10.2]
115151510: profilin-2-like [K05759]
115156647: profilin-2-like isoform X1 [K05759]
115157955: profilin-2-like isoform X1 [K05759]
pfn4 (115161963): profilin-4 [K05759]
pfn3 (115164825): profilin-3 [K05759]
pfn2a (115170067): profilin-2-like isoform X1 [K05759]
115183247: profilin-2-like [K05759]
115198008: profilin-2-like [K05759]
115176818: SHC-transforming protein 1 [K06279]
115186485: SHC-transforming protein 1 [K06279]
115153275: ubiquitin-conjugating enzyme E2 D [K06689; EC 2.3.2.23]
115154820: ubiquitin-conjugating enzyme E2 D [K06689; EC 2.3.2.23]
ube2d4 (115164510): ubiquitin-conjugating enzyme E2 D [K06689; EC 2.3.2.23]
ube2d2 (115169109): ubiquitin-conjugating enzyme E2 D [K06689; EC 2.3.2.23]
115173338: ubiquitin-conjugating enzyme E2 D [K06689; EC 2.3.2.23]
115189591: ubiquitin-conjugating enzyme E2 D [K06689; EC 2.3.2.23]
115189592: ubiquitin-conjugating enzyme E2 D [K06689; EC 2.3.2.23]
115193684: ubiquitin-conjugating enzyme E2 D [K06689; EC 2.3.2.23]
115200135: ubiquitin-conjugating enzyme E2 D [K06689; EC 2.3.2.23]
ube2d2 (115204434): ubiquitin-conjugating enzyme E2 D2 [K06689; EC 2.3.2.23]
115205319: ubiquitin-conjugating enzyme E2 D [K06689; EC 2.3.2.23]
115205562: ubiquitin-conjugating enzyme E2 D [K06689; EC 2.3.2.23]
ptpn11a (115149292): tyrosine-protein phosphatase non-receptor type 11 [K07293; EC 3.1.3.48]
115159262: tyrosine-protein phosphatase non-receptor type 11 [K07293; EC 3.1.3.48]
115166080: tyrosine-protein phosphatase non-receptor type 11 [K07293; EC 3.1.3.48]
115168968: tyrosine-protein phosphatase non-receptor type 11 [K07293; EC 3.1.3.48]
115194723: tyrosine-protein kinase Tec-like [K07364; EC 2.7.10.2]
115198032: tyrosine-protein kinase Tec-like isoform X1 [K07364; EC 2.7.10.2]
115152163: GTPase KRas [K07827]
115171866: GTPase KRas [K07827]
115197360: GTPase KRas [K07827]
115207704: GTPase KRas [K07827]
115176185: nuclear receptor subfamily 2 group E member 1 isoform X1 [K08545]
115150833: ubiquitin carboxyl-terminal hydrolase CYLD [K08601; EC 3.4.19.12]
cyldl (115158667): ubiquitin carboxyl-terminal hydrolase CYLD [K08601; EC 3.4.19.12]
115167028: ubiquitin carboxyl-terminal hydrolase CYLD [K08601; EC 3.4.19.12]
cyld3 (115194577): ubiquitin carboxyl-terminal hydrolase CYLD [K08601; EC 3.4.19.12]
115203293: ubiquitin carboxyl-terminal hydrolase CYLD [K08601; EC 3.4.19.12]
cyld2 (115207596): ubiquitin carboxyl-terminal hydrolase CYLD [K08601; EC 3.4.19.12]
115151882: TRAF2 and NCK-interacting protein kinase-like isoform X1 [K08840; EC 2.7.11.1]
115179395: traf2 and NCK-interacting protein kinase-like isoform X1 [K08840; EC 2.7.11.1]
115174905: tyrosine-protein kinase SRK2-like [K08892; EC 2.7.10.2]
115194206: tyrosine-protein kinase SRK2-like [K08892; EC 2.7.10.2]
115198383: tyrosine-protein kinase SRK2-like [K08892; EC 2.7.10.2]
115151980: MADS-box transcription enhancer factor 2A [K09260]
115196775: MADS-box transcription enhancer factor 2A [K09260]
115192881: dual oxidase 2-like [K13411; EC 1.6.3.1, 1.11.1.-]
115149215: bone morphogenetic protein receptor type-1B-like [K13578; EC 2.7.11.30]
bmpr1bb (115159366): bone morphogenetic protein receptor type-1B-like [K13578; EC 2.7.11.30]
bmpr1ba (115164992): bone morphogenetic protein receptor type-1B [K13578; EC 2.7.11.30]
115177611: exportin-1 [K14290]
115193496: exportin-1 isoform X1 [K14290]
115208583: exportin-1 [K14290]
ywhab (115151089): 14-3-3 protein beta/alpha [K16197]
115162527: 14-3-3 protein beta/alpha-1-like [K16197]
115166318: 14-3-3 protein beta/alpha-2-like [K16197]
115168462: 14-3-3 protein beta/alpha-2 [K16197]
115172823: 14-3-3 protein zeta-like [K16197]
115174979: 14-3-3 protein zeta [K16197]
115187902: 14-3-3 protein beta/alpha-A-like [K16197]
115187911: 14-3-3 protein beta/alpha-A-like [K16197]
ywhaqa (115195026): 14-3-3 protein zeta-like [K16197]
115208423: 14-3-3 protein beta/alpha-1-like [K16197]
115179150: protein sprouty homolog 2-like [K17383]
115148976: connector enhancer of kinase suppressor of ras 2-like isoform X1 [K17536]
115149062: connector enhancer of kinase suppressor of ras 2-like isoform X1 [K17536]
115154522: connector enhancer of kinase suppressor of ras 2 isoform X1 [K17536]
ksr2 (115164131): kinase suppressor of Ras 2-like [K18529; EC 2.7.11.1]
115200503: kinase suppressor of Ras 2-like isoform X1 [K18529; EC 2.7.11.1]
115195524: LOW QUALITY PROTEIN: ras-responsive element-binding protein 1-like [K20210]
115174457: prospero homeobox protein 1 [K20211]
115175002: dual specificity protein phosphatase 10 [K20216; EC 3.1.3.16, 3.1.3.48]
dusp10 (115195957): dual specificity protein phosphatase 10 [K20216; EC 3.1.3.16, 3.1.3.48]
115203254: importin-7-like [K20223]
cica (115173528): protein capicua homolog isoform X1 [K20225]
dok2 (115167671): docking protein 2 [K20234]
